Organism: Leucobacter insecticola. Proteins placed by automatic annotation (unreviewed entries).

Other members. Genes: G7067_05290 (A0A6G8FHX1)

Pathway: GDP-alpha-D-mannose biosynthesis (nucleotide-sugar biosynthesis) in Leucobacter insecticola.
